L-leucine degradation in Ophiophagus hannah

Class: Amino-acid degradation. Proteins placed by automatic annotation (unreviewed entries).

Sub-pathway: (S)-3-hydroxy-3-methylglutaryl-CoA from 3-isovaleryl-CoA
Step 1 of 3: isovaleryl-CoA dehydrogenase (EC 1.3.8.4); short-chain acyl-CoA dehydrogenase (EC 1.3.8.1). Genes: IVD (L345_08946, V8NTJ2)
  3-methylbutanoyl-CoA + oxidized [electron-transfer flavoprotein] + H(+) = 3-methylbut-2-enoyl-CoA + reduced [electron-transfer flavoprotein] [RHEA:12276]
  hexanoyl-CoA + oxidized [electron-transfer flavoprotein] + H(+) = (2E)-hexenoyl-CoA + reduced [electron-transfer flavoprotein] [RHEA:43464]
  pentanoyl-CoA + oxidized [electron-transfer flavoprotein] + H(+) = (2E)-pentenoyl-CoA + reduced [electron-transfer flavoprotein] [RHEA:43456]
  butanoyl-CoA + oxidized [electron-transfer flavoprotein] + H(+) = (2E)-butenoyl-CoA + reduced [electron-transfer flavoprotein] [RHEA:24004]
Step 2 of 3: methylcrotonoyl-CoA carboxylase (EC 6.4.1.4). Genes: Mccc2 (L345_04226, V8P7I2), Mccc2 (L345_02814, V8PBJ9)
  3-methylbut-2-enoyl-CoA + hydrogencarbonate + ATP = 3-methyl-(2E)-glutaconyl-CoA + ADP + phosphate + H(+) [RHEA:13589]
